Lipoprotein biosynthesis (N-acyl transfer) in Ascidiaceihabitans donghaensis

Class: Protein modification. Proteins placed by automatic annotation (unreviewed entries).

Member: apolipoprotein N-acyltransferase (EC 2.3.1.269). Genes: lnt (ASD8599_01229, A0A2R8BBN7)
  N-terminal S-1,2-diacyl-sn-glyceryl-L-cysteinyl-[lipoprotein] + a glycerophospholipid = N-acyl-S-1,2-diacyl-sn-glyceryl-L-cysteinyl-[lipoprotein] + a 2-acyl-sn-glycero-3-phospholipid + H(+) [RHEA:48228]
